CDP-diacylglycerol biosynthesis in Snodgrassella communis

Class: Phospholipid metabolism. Proteins placed by automatic annotation (unreviewed entries).

Sub-pathway: CDP-diacylglycerol from sn-glycerol 3-phosphate
Step 3 of 3: phosphatidate cytidylyltransferase (EC 2.7.7.41). Genes: SALWKB29_1664 (A0A836Z2Z6)
  a 1,2-diacyl-sn-glycero-3-phosphate + CTP + H(+) = a CDP-1,2-diacyl-sn-glycerol + diphosphate [RHEA:16229]
